One subsystem of ecModel_batch (Yeast-Species-GEMs, ec_Zygosaccharomyces_rouxii_GEM), a genome-scale metabolic model of Zygosaccharomyces rouxii: 30 reactions and 12 genes.

1. aldehyde dehydrogenase (3-aminopropanal, NAD), EC 1.2.1.3
   3-aminopropanal + H2O + NAD -> beta-alanine + 2 H+ + NADH  (cytoplasm)
   Genes: ZYRO0A07216g [C5DPY8_ZYGRC] or C5DPZ0_ZYGRC

2. acetaldehyde dehydrogenase, EC 1.2.1.3
   acetaldehyde + H2O + NAD -> acetate + H+ + NADH  (cytoplasm)
   Genes: ZYRO0A07216g [C5DPY8_ZYGRC] or C5DSI8_ZYGRC or C5DTH7_ZYGRC or C5DPZ0_ZYGRC

3. 2-aminoadipate transaminase, EC 2.6.1.39, 2.6.1.57, 2.6.1.7
   2-oxoadipic acid + L-glutamate -> 2-oxoglutarate + L-2-aminoadipate  (cytoplasm)
   Genes: ZYRO0B11088g [C5DRT1_ZYGRC] or C5DT73_ZYGRC or C5E1F8_ZYGRC

4. phenylalanine transaminase, EC 2.6.1.39, 2.6.1.57
   2-oxoglutarate + L-phenylalanine -> keto-phenylpyruvate + L-glutamate  (cytoplasm)
   Genes: C5DT73_ZYGRC

5. phenylpyruvate decarboxylase, EC 4.1.1.43
   H+ + keto-phenylpyruvate -> CO2 + phenylacetaldehyde  (cytoplasm)
   Genes: C5DZH1_ZYGRC

6. aldehyde dehydrogenase (phenylacetaldehyde, NAD), EC 1.2.1.3
   H2O + NAD + phenylacetaldehyde -> 2 H+ + NADH + phenylacetic acid  (cytoplasm)
   Genes: ZYRO0A07216g [C5DPY8_ZYGRC] or C5DPZ0_ZYGRC

7. tryptophan transaminase, EC 2.6.1.57, 2.6.1.7
   keto-phenylpyruvate + L-tryptophan -> indole-3-pyruvate + L-phenylalanine  (cytoplasm)
   Genes: C5DZL2_ZYGRC

8. phenylalanine transaminase, EC 2.6.1.57, 2.6.1.7
   L-phenylalanine + pyruvate -> keto-phenylpyruvate + L-alanine  (cytoplasm)
   Genes: C5DZL2_ZYGRC

9. phenylalanine transaminase (reversible), EC 2.6.1.39, 2.6.1.57
   keto-phenylpyruvate + L-glutamate -> 2-oxoglutarate + L-phenylalanine  (cytoplasm)
   Genes: C5DT73_ZYGRC

10. tryptophan transaminase, EC 2.6.1.39, 2.6.1.57
   2-oxoglutarate + L-tryptophan -> indole-3-pyruvate + L-glutamate  (cytoplasm)
   Genes: C5DT73_ZYGRC

11. histidinol-phosphate transaminase, EC 2.6.1.9
   3-(imidazol-4-yl)-2-oxopropyl dihydrogen phosphate + L-glutamate -> 2-oxoglutarate + L-histidinol phosphate  (cytoplasm)
   Genes: C5DPA3_ZYGRC

12. 2-aminoadipate transaminase (reversible), EC 2.6.1.39, 2.6.1.57, 2.6.1.7
   2-oxoglutarate + L-2-aminoadipate -> 2-oxoadipic acid + L-glutamate  (cytoplasm)
   Genes: ZYRO0B11088g [C5DRT1_ZYGRC] or C5DT73_ZYGRC or C5E1F8_ZYGRC

13. tyrosine transaminase, EC 2.6.1.39, 2.6.1.57
   3-(4-hydroxyphenyl)pyruvate + L-glutamate -> 2-oxoglutarate + L-tyrosine  (cytoplasm)
   Genes: C5DT73_ZYGRC

14. tyrosine transaminase (reversible), EC 2.6.1.39, 2.6.1.57
   2-oxoglutarate + L-tyrosine -> 3-(4-hydroxyphenyl)pyruvate + L-glutamate  (cytoplasm)
   Genes: C5DT73_ZYGRC

15. tyrosine transaminase, EC 2.6.1.57, 2.6.1.7
   3-(4-hydroxyphenyl)pyruvate + L-alanine -> L-tyrosine + pyruvate  (cytoplasm)
   Genes: C5DZL2_ZYGRC

16. tyrosine transaminase (reversible), EC 2.6.1.57, 2.6.1.7
   L-tyrosine + pyruvate -> 3-(4-hydroxyphenyl)pyruvate + L-alanine  (cytoplasm)
   Genes: C5DZL2_ZYGRC

17. phenylalanine transaminase (reversible), EC 2.6.1.57, 2.6.1.7
   keto-phenylpyruvate + L-alanine -> L-phenylalanine + pyruvate  (cytoplasm)
   Genes: C5DZL2_ZYGRC

18. aspartate transaminase (reversible) (arm)
   L-glutamate + oxaloacetate -> pmet_r_0216_REV  (cytoplasm)
   Genes: C5DRL3_ZYGRC or C5DZC7_ZYGRC

19. aspartate transaminase (reversible) (No1)
   4.8393e-07 prot_C5DRL3 + pmet_r_0216_REV -> 2-oxoglutarate + L-aspartate  (cytoplasm)
   Genes: C5DRL3_ZYGRC

20. aspartate transaminase (arm)
   2-oxoglutarate + L-aspartate -> pmet_r_0216  (cytoplasm)
   Genes: C5DRL3_ZYGRC or C5DZC7_ZYGRC

21. aspartate transaminase (No1)
   pmet_r_0216 + 8.6266e-07 prot_C5DRL3 -> L-glutamate + oxaloacetate  (cytoplasm)
   Genes: C5DRL3_ZYGRC

22. aspartate transaminase (No2)
   pmet_r_0216 + 8.6266e-07 prot_C5DZC7 -> L-glutamate + oxaloacetate  (cytoplasm)
   Genes: C5DZC7_ZYGRC

23. L-erythro-4-hydroxyglutamate:2-oxoglutarate aminotransferase (No1)
   2-oxoglutarate + erythro-4-hydroxy-L-glutamic acid + 8.6266e-07 prot_C5DRL3 -> 4-hydroxy-2-oxoglutarate + L-glutamate  (cytoplasm)
   Genes: C5DRL3_ZYGRC

24. aspartate transaminase (reversible) (No2)
   4.8393e-07 prot_C5DZC7 + pmet_r_0216_REV -> 2-oxoglutarate + L-aspartate  (cytoplasm)
   Genes: C5DZC7_ZYGRC

25. aspartate transaminase (No1)
   L-glutamate [mitochondrion] + oxaloacetate [mitochondrion] + 4.8393e-07 prot_C5DZC7 [cytoplasm] -> 2-oxoglutarate [mitochondrion] + L-aspartate [mitochondrion]
   Genes: C5DZC7_ZYGRC

26. L-erythro-4-hydroxyglutamate:2-oxoglutarate aminotransferase (No1)
   2-oxoglutarate [mitochondrion] + erythro-4-hydroxy-L-glutamic acid [mitochondrion] + 8.6266e-07 prot_C5DZC7 [cytoplasm] -> 4-hydroxy-2-oxoglutarate [mitochondrion] + L-glutamate [mitochondrion]
   Genes: C5DZC7_ZYGRC

27. aspartate transaminase (No1)
   2-oxoglutarate [peroxisome] + L-aspartate [peroxisome] + 8.6266e-07 prot_C5DRL3 [cytoplasm] -> L-glutamate [peroxisome] + oxaloacetate [peroxisome]
   Genes: C5DRL3_ZYGRC

28. tyrosine transaminase (No1)
   3-(4-hydroxyphenyl)pyruvate [peroxisome] + L-glutamate [peroxisome] + 1.9841e-05 prot_C5DRL3 [cytoplasm] -> 2-oxoglutarate [peroxisome] + L-tyrosine [peroxisome]
   Genes: C5DRL3_ZYGRC

29. L-erythro-4-hydroxyglutamate:2-oxoglutarate aminotransferase (No1)
   2-oxoglutarate [peroxisome] + erythro-4-hydroxy-L-glutamic acid [peroxisome] + 8.6266e-07 prot_C5DRL3 [cytoplasm] -> 4-hydroxy-2-oxoglutarate [peroxisome] + L-glutamate [peroxisome]
   Genes: C5DRL3_ZYGRC

30. aspartate transaminase (reversible) (No1)
   L-glutamate [peroxisome] + oxaloacetate [peroxisome] + 4.8393e-07 prot_C5DRL3 [cytoplasm] -> 2-oxoglutarate [peroxisome] + L-aspartate [peroxisome]
   Genes: C5DRL3_ZYGRC

Genes: ZYRO0B11088g, C5DT73_ZYGRC, C5E1F8_ZYGRC, ZYRO0A07216g, C5DPZ0_ZYGRC, C5DPA3_ZYGRC, C5DZH1_ZYGRC, C5DSI8_ZYGRC, C5DTH7_ZYGRC, C5DZL2_ZYGRC, C5DRL3_ZYGRC, C5DZC7_ZYGRC

Subsystem: Phenylalanine metabolism